Organism: Cucumis sativus
Source: MapMan bin assignment (MapMan store resource 536)

Genes assigned to this bin (1):
- csav3_4g004030

MapMan bin: Phytohormone action > signalling peptides > NCRP (non-cysteine-rich-peptide) category > CLE-TDIF-peptide activity > TDIF-peptide receptor (PXY)
Identifier: 11.10.1.9.2
Parent bin: Phytohormone action > signalling peptides > NCRP (non-cysteine-rich-peptide) category > CLE-TDIF-peptide activity
